# Carbon fixation pathways in prokaryotes - Klebsiella terrigena
KEGG pathway rtg00720
Organism: Klebsiella terrigena (Prokaryotes > Bacteria > Enterobacteria > Klebsiella)
Derived from the reference map by orthology, which does not show that the pathway is active here.
Class: Metabolism > Energy metabolism

Carbon fixation is an important pathway for autotrophs living in various environments. Plants and cyanobacteria fix CO2 as organic compounds using solar energy mainly by the reductive pentose phosphate cycle (also called Calvin cycle, Calvin-Benson cycle, or Calvin-Benson-Bassham cycle). There are, at least, five additional carbon fixation pathways known to exist in autotrophic bacteria and archaea, which differ in reducing compounds, energy source, and oxygen sensitivity of enzymes. (i) The reductive citric acid cycle (Arnon-Buchanan cycle) is found in microaerophiles and anaerobes, such as green sulfur bacteria. In one complete turn of this cycle, four molecules of CO2 are fixed by the enzymes that are sensitive to oxygen, resulting in the production of one molecule of oxaloacetate, which is itself an intermediate of the cycle. (ii) The reductive acetyl-CoA pathway (Wood-Ljungdahl pathway) is found in strictly anaerobic bacteria and archaea (Proteobacteria, Planctomycetes, Spirochaetes, and Euryarchaeota), some of which are methane-forming. A bifunctional enzyme, carbon monoxide dehydrogenase/acetyl-CoA synthase, catalyzes the reactions from CO2 to CO and from CO2 to a methyl group, and then to generate acetyl-CoA. (iii) The 3-hydroxypropionate bicycle is found in some green non-sulphur bacteria of the family Chloroflexaceae. In one complete turn of this bicycle, three molecules of bicarbonate are converted into one molecule of pyruvate. In addition, this bicycle provides the secondary benefit of useful intermediates for biosynthesis: acetyl-CoA, glyoxylate, and succinyl-CoA. (iv) The hydroxypropionate-hydroxybutyrate cycle is found in aerobic Crenarchaeota, Acidianus, Metallosphaera, and Sulfolobales. Some of the intermediates and the carboxylation reactions are the same as in the 3-hydroxypropionate bicycle. One complete turn of this cycle generates two molecules of acetyl-CoA, one of which is reutilized in the the cycle and the other is removed for cell material biosynthesis. (v) The dicarboxylate-hydroxybutyrate cycle was named after its intermediates: succinate (a kind of dicarboxylate) and hydroxybutyrate. This cycle has been found only in Ignicoccus hospitals, a strictly anaerobic hyperthermophilic archaea. Recent genome study suggests that this cycle may exist in Desulfurococcales (to which Ignicoccus belongs) and Thermoproteales (a taxon close to the origin of archaea). The first half of the cycle, from acetyl-CoA to succinate-CoA, corresponds to the reductive citric acid cycle and the latter half of the cycle, from succinate-CoA to two molecules of acetyl-CoA, corresponds to the hydroxypropionate-hydroxybutyrate cycle.

## Phosphate acetyltransferase-acetate kinase pathway, acetyl-CoA => acetate (module M00579, complete in this genome)
Step 1: Acetyl-CoA <=> Acetyl phosphate. Acetyl-CoA + Orthophosphate <=> CoA + Acetyl phosphate (R00230, EC 2.3.1.8). Catalysed by phosphate acetyltransferase: pta (NCTC13098_01972); putative phosphotransacetylase: pduL_2 (NCTC13098_04246).
Step 2: Acetyl phosphate <=> Acetate. ATP + Acetate <=> ADP + Acetyl phosphate (R00315, EC 2.7.2.1). Catalysed by acetate kinase: ackA (NCTC13098_01973).

## Reductive citrate cycle (Arnon-Buchanan cycle) (module M00173, partly present)
Step 1: Acetyl-CoA => Pyruvate. 2 Reduced ferredoxin + Acetyl-CoA + CO2 + 2 H+ <=> 2 Oxidized ferredoxin + Pyruvate + CoA (R01196, EC 1.2.7.1). Catalysed by pyruvate-ferredoxin/flavodoxin oxidoreductase: porA_1 (NCTC13098_03604). Alternatively: Pyruvate + CoA + Oxidized flavodoxin <=> Acetyl-CoA + CO2 + Reduced flavodoxin (R10866, EC 1.2.8.1). Catalysed by pyruvate-ferredoxin/flavodoxin oxidoreductase: porA_1.
Step 2: Pyruvate => Phosphoenolpyruvate. ATP + Pyruvate + H2O <=> AMP + Phosphoenolpyruvate + Orthophosphate (R00199, EC 2.7.9.2). Catalysed by pyruvate, water dikinase: ppsA (NCTC13098_03076).
Step 3: Phosphoenolpyruvate => Oxaloacetate. Orthophosphate + Oxaloacetate <=> H2O + Phosphoenolpyruvate + CO2 (R00345, EC 4.1.1.31). Catalysed by phosphoenolpyruvate carboxylase: ppc (NCTC13098_07088).
Step 4: Oxaloacetate => (S)-Malate. (S)-Malate + NAD+ <=> Oxaloacetate + NADH + H+ (R00342, EC 1.1.1.37). Catalysed by malate dehydrogenase: mdh (NCTC13098_00627).
Step 5: (S)-Malate <=> Fumarate. (S)-Malate <=> Fumarate + H2O (R01082, EC 4.2.1.2). Catalysed by fumarate hydratase D: NCTC13098_03099; fumarate hydratase, class I: fumA (NCTC13098_03361), fumB (NCTC13098_03391); fumarate hydratase, class II: fumC_1 (NCTC13098_03362).
Step 6: Fumarate <=> Succinate. Quinone + Succinate <=> Hydroquinone + Fumarate (R02164, EC 1.3.5.1). Catalysed by succinate dehydrogenase flavoprotein subunit: sdhA (NCTC13098_05290); succinate dehydrogenase cytochrome b subunit: sdhC (NCTC13098_05292); succinate dehydrogenase membrane anchor subunit: sdhD (NCTC13098_05291); succinate dehydrogenase flavoprotein subunit: frdA (NCTC13098_06729); succinate dehydrogenase iron-sulfur subunit: frdB (NCTC13098_06730); succinate dehydrogenase subunit C: frdC (NCTC13098_06731); succinate dehydrogenase subunit D: frdD (NCTC13098_06732).
Step 7: Succinate => Succinyl-CoA. ATP + Succinate + CoA <=> ADP + Orthophosphate + Succinyl-CoA (R00405, EC 6.2.1.5). Catalysed by succinyl-CoA synthetase alpha subunit: sucD_2 (NCTC13098_05282); succinyl-CoA synthetase beta subunit: sucC (NCTC13098_05283).
Step 8: Succinyl-CoA => 2-Oxoglutarate. Reaction R01197. No gene is listed for this step.
Step 9: 2-Oxoglutarate => Isocitrate. Isocitrate + NADP+ <=> 2-Oxoglutarate + CO2 + NADPH + H+ (R00267, EC 1.1.1.42). Catalysed by isocitrate dehydrogenase: icd (NCTC13098_04383).
Step 10: Isocitrate => cis-Aconitate. Isocitrate <=> cis-Aconitate + H2O (R01900, EC 4.2.1.3). Catalysed by aconitate hydratase 2 / 2-methylisocitrate dehydratase: acnB (NCTC13098_06162); aconitate hydratase A / 2-methylisocitrate dehydratase: acnA (NCTC13098_04139).
Step 11: cis-Aconitate => Citrate. Citrate <=> cis-Aconitate + H2O (R01325, EC 4.2.1.3). Catalysed by aconitate hydratase 2 / 2-methylisocitrate dehydratase: acnB; aconitate hydratase A / 2-methylisocitrate dehydratase: acnA.
Step 12: Citrate => (3S)-Citryl-CoA. Reaction R01322. No gene is listed for this step.
Step 13: (3S)-Citryl-CoA => Oxaloacetate + Acetyl-CoA. Reaction R00354. No gene is listed for this step.

## Further reactions
  Acetyl-CoA => Malonyl-CoA. ATP + Acetyl-CoA + HCO3- <=> ADP + Orthophosphate + Malonyl-CoA (R00742, EC 6.4.1.2). Catalysed by acetyl-CoA carboxylase, biotin carboxylase subunit: accC (NCTC13098_00604); acetyl-CoA carboxylase carboxyl transferase subunit alpha: accA (NCTC13098_06063); acetyl-CoA carboxylase carboxyl transferase subunit beta: accD_1 (NCTC13098_01937); acetyl-CoA carboxylase biotin carboxyl carrier protein: accB (NCTC13098_00605).
  Acetoacetyl-CoA => Acetyl-CoA. 2 Acetyl-CoA <=> CoA + Acetoacetyl-CoA (R00238, EC 2.3.1.9). Catalysed by acetyl-CoA C-acetyltransferase: thlA_2 (NCTC13098_01248).
  CO2 => Formate. CO2 + Hydrogen <=> Formate (R12754, EC 1.17.98.5). Catalysed by formate dehydrogenase (hydrogenase) / hydrogen-dependent carbon dioxide reductase: fdhF_2 (NCTC13098_03133), fdhF_8 (NCTC13098_06795).
  10-Formyltetrahydrofolate => 5,10-Methenyltetrahydrofolate. 5,10-Methenyltetrahydrofolate + H2O <=> 10-Formyltetrahydrofolate + H+ (R01655, EC 3.5.4.9). Catalysed by methylenetetrahydrofolate dehydrogenase (NADP+) / methenyltetrahydrofolate cyclohydrolase: folD (NCTC13098_05669).
  5,10-Methenyltetrahydrofolate => 5,10-Methylenetetrahydrofolate. 5,10-Methylenetetrahydrofolate + NADP+ <=> 5,10-Methenyltetrahydrofolate + NADPH (R01220, EC 1.5.1.5). Catalysed by methylenetetrahydrofolate dehydrogenase (NADP+) / methenyltetrahydrofolate cyclohydrolase: folD.
  5,10-Methylenetetrahydrofolate => 5-Methyltetrahydrofolate. 5-Methyltetrahydrofolate + NAD+ <=> 5,10-Methylenetetrahydrofolate + NADH + H+ (R07168, EC 1.5.1.54). Catalysed by methylenetetrahydrofolate reductase (NADH): metF (NCTC13098_07094).
  Acetate => Acetyl-CoA. ATP + Acetate + CoA <=> AMP + Diphosphate + Acetyl-CoA (R00235, EC 6.2.1.1). Catalysed by acetyl-CoA synthetase: acs_1 (NCTC13098_06798), acs_2 (NCTC13098_06799).

## Other genes on the map
  [EC:4.2.1.2]

## Modules complete in this genome
  Phosphate acetyltransferase-acetate kinase pathway, acetyl-CoA => acetate (M00579)
